Pyridoxal 5'-phosphate biosynthesis in Trichophyton benhamiae CBS 112371

Class: Cofactor biosynthesis. Proteins placed by automatic annotation (unreviewed entries).

Member: pyridoxal 5'-phosphate synthase (glutamine hydrolyzing) (EC 4.3.3.6). Genes: ARB_06744 (D4ARK1)
  aldehydo-D-ribose 5-phosphate + D-glyceraldehyde 3-phosphate + L-glutamine = pyridoxal 5'-phosphate + L-glutamate + phosphate + 3 H2O + H(+) [RHEA:31507]
